A KEGG organism pathway
Organism: Phanerochaete carnosa (Eukaryotes > Fungi > Basidiomycetes > Agaricomycetes)
Derived from the reference map by orthology, which does not show that the pathway is active here.

Reactions:
* trans,trans-Farnesyl diphosphate => Presqualene diphosphate. 2 trans,trans-Farnesyl diphosphate <=> Diphosphate + Presqualene diphosphate (R00702, EC 2.5.1.21). Catalysed by farnesyl-diphosphate farnesyltransferase: PHACADRAFT_264568.
* Presqualene diphosphate => Squalene. Presqualene diphosphate + NADPH + H+ <=> Diphosphate + Squalene + NADP+ (R02872, EC 2.5.1.21). Catalysed by farnesyl-diphosphate farnesyltransferase: PHACADRAFT_264568.
* Squalene => (S)-2,3-Epoxysqualene. Squalene + Oxygen + [Reduced NADPH---hemoprotein reductase] <=> (S)-2,3-Epoxysqualene + [Oxidized NADPH---hemoprotein reductase] + H2O (R02874, EC 1.14.14.17). Catalysed by squalene monooxygenase: PHACADRAFT_263119.

Name of this pathway: Sesquiterpenoid and triterpenoid biosynthesis - Phanerochaete carnosa
KEGG pathway pco00909
Class: Metabolism > Metabolism of terpenoids and polyketides
